DNA replication in Seonamhaeicola aphaedonensis

Class: Genetic information processing. Proteins placed by automatic annotation (unreviewed entries).

Other members. Genes: DFQ02_101707 (A0A3D9HME9)
